# Cell division > meiotic recombination > meiotic double strand break initiation > meiotic topoisomerase-VI complex > accessory component RHL1

Organism: Physcomitrium patens
Source: MapMan bin assignment (MapMan store resource 542)

Genes assigned to this bin (2):
- pp3c25_9140v3.1
- pp3c5_25480v3.1

Identifier: 13.3.2.1.4
Parent bin: Cell division > meiotic recombination > meiotic double strand break initiation > meiotic topoisomerase-VI complex
